Ergothioneine biosynthesis in Kitasatospora kifunensis

Class: Amino-acid biosynthesis. Proteins placed by automatic annotation (unreviewed entries).

Member: glutamate--cysteine ligase (EC 6.3.2.2). Genes: egtA (FHR34_005490, A0A7W7R6V7)
  L-cysteine + L-glutamate + ATP = gamma-L-glutamyl-L-cysteine + ADP + phosphate + H(+) [RHEA:13285]
Member: L-histidine N(alpha)-methyltransferase (EC 2.1.1.44). Genes: egtD (FHR34_005487, A0A7W7R750)
  L-histidine + 3 S-adenosyl-L-methionine = hercynine + 3 S-adenosyl-L-homocysteine + 3 H(+) [RHEA:38471]
Member: gamma-glutamyl hercynylcysteine S-oxide synthase (EC 1.14.99.50). Genes: egtB (FHR34_005489, A0A7W7R6W8)
  gamma-L-glutamyl-L-cysteine + hercynine + O2 = gamma-L-glutamyl-hercynylcysteine S-oxide + H2O [RHEA:42672]
Member: gamma-glutamyl hercynylcysteine S-oxide hydrolase (EC 3.5.1.118). Genes: egtC (FHR34_005488, A0A7W7R718)
  gamma-L-glutamyl-hercynylcysteine S-oxide + H2O = S-(hercyn-2-yl)-L-cysteine S-oxide + L-glutamate [RHEA:42684]
